# One carbon pool by folate - Ruminiclostridium cellulolyticum
KEGG pathway cce00670
Organism: Ruminiclostridium cellulolyticum (Prokaryotes > Bacteria > Clostridia > Ruminiclostridium)
Derived from the reference map by orthology, which does not show that the pathway is active here.
Class: Metabolism > Metabolism of cofactors and vitamins

## C1-unit interconversion, prokaryotes (module M00140, complete in this genome)
Step 1: Tetrahydrofolate <=> 5,10-Methylenetetrahydrofolate. 5,10-Methylenetetrahydrofolate + Glycine + H2O <=> Tetrahydrofolate + L-Serine (R00945, EC 2.1.2.1). Catalysed by glycine hydroxymethyltransferase: Ccel_1680.
Step 2: 5,10-Methylenetetrahydrofolate <=> 5,10-Methenyltetrahydrofolate. 5,10-Methylenetetrahydrofolate + NADP+ <=> 5,10-Methenyltetrahydrofolate + NADPH (R01220, EC 1.5.1.5). Catalysed by methylenetetrahydrofolate dehydrogenase (NADP+) / methenyltetrahydrofolate cyclohydrolase: Ccel_0604.
Step 3: 5,10-Methenyltetrahydrofolate <=> 10-Formyltetrahydrofolate. 5,10-Methenyltetrahydrofolate + H2O <=> 10-Formyltetrahydrofolate + H+ (R01655, EC 3.5.4.9). Catalysed by methylenetetrahydrofolate dehydrogenase (NADP+) / methenyltetrahydrofolate cyclohydrolase: Ccel_0604.
Step 4: 10-Formyltetrahydrofolate <=> Tetrahydrofolate. Tetrahydrofolate + Formate + ATP <=> ADP + Orthophosphate + 10-Formyltetrahydrofolate (R00943, EC 6.3.4.3). Catalysed by formate--tetrahydrofolate ligase: Ccel_0018.

## Further reactions
  5-Methyltetrahydrofolate <=> Tetrahydrofolate. 5-Methyltetrahydrofolate + L-Homocysteine <=> Tetrahydrofolate + L-Methionine (R00946, EC 2.1.1.13). Catalysed by methionine synthase / methylenetetrahydrofolate reductase (NADH): Ccel_2474.
  5,10-Methylenetetrahydrofolate <=> Dihydrofolate. dUMP + 5,10-Methylenetetrahydrofolate <=> Dihydrofolate + dTMP (R02101, EC 2.1.1.45). Catalysed by thymidylate synthase: Ccel_1309.
  Dihydrofolate <=> Tetrahydrofolate. Tetrahydrofolate + NAD+ <=> Dihydrofolate + NADH + H+ (R00936, EC 1.5.1.3). Catalysed by dihydrofolate reductase: Ccel_1310.
  Dihydrofolate <=> Tetrahydrofolate. Tetrahydrofolate + NADP+ <=> Dihydrofolate + NADPH + H+ (R00939, EC 1.5.1.3). Catalysed by dihydrofolate reductase: Ccel_1310.
  5,10-Methylenetetrahydrofolate => 5-Methyltetrahydrofolate. 5-Methyltetrahydrofolate + NAD+ <=> 5,10-Methylenetetrahydrofolate + NADH + H+ (R07168, EC 1.5.1.54). Catalysed by methionine synthase / methylenetetrahydrofolate reductase (NADH): Ccel_2474.
  Folinic acid => 5,10-Methenyltetrahydrofolate. ATP + Folinic acid + H+ <=> ADP + Orthophosphate + 5,10-Methenyltetrahydrofolate (R02301, EC 6.3.3.2). Catalysed by 5-formyltetrahydrofolate cyclo-ligase: Ccel_2164.
  5,10-Methenyltetrahydrofolate => Tetrahydrofolate. 5'-Phosphoribosylglycinamide + 5,10-Methenyltetrahydrofolate + H2O <=> 5'-Phosphoribosyl-N-formylglycinamide + Tetrahydrofolate (R04326, EC 2.1.2.2). Catalysed by phosphoribosylglycinamide formyltransferase 1: Ccel_2182.
  10-Formyltetrahydrofolate => Tetrahydrofolate. L-Methionyl-tRNA + 10-Formyltetrahydrofolate <=> Tetrahydrofolate + N-Formylmethionyl-tRNA (R03940, EC 2.1.2.9). Catalysed by methionyl-tRNA formyltransferase: Ccel_1529.
  10-Formyltetrahydrofolate <=> Tetrahydrofolate. 10-Formyltetrahydrofolate + 5'-Phosphoribosylglycinamide <=> Tetrahydrofolate + 5'-Phosphoribosyl-N-formylglycinamide (R04325, EC 2.1.2.2). Catalysed by phosphoribosylglycinamide formyltransferase 1: Ccel_2182.
  10-Formyltetrahydrofolate <=> Tetrahydrofolate. 10-Formyltetrahydrofolate + 1-(5'-Phosphoribosyl)-5-amino-4-imidazolecarboxamide <=> Tetrahydrofolate + 1-(5'-Phosphoribosyl)-5-formamido-4-imidazolecarboxamide (R04560, EC 2.1.2.3). Catalysed by phosphoribosylaminoimidazolecarboxamide formyltransferase / IMP cyclohydrolase: Ccel_2181.
  Folate => Tetrahydrofolate. Tetrahydrofolate + 2 NAD+ <=> Folate + 2 NADH + 2 H+ (R00937, EC 1.5.1.3). Catalysed by dihydrofolate reductase: Ccel_1310.
  Folate => Tetrahydrofolate. Tetrahydrofolate + 2 NADP+ <=> Folate + 2 NADPH + 2 H+ (R00940, EC 1.5.1.3). Catalysed by dihydrofolate reductase: Ccel_1310.
  Folate <=> Dihydrofolate. Dihydrofolate + NAD+ <=> Folate + NADH + H+ (R02235, EC 1.5.1.3). Catalysed by dihydrofolate reductase: Ccel_1310.
  Folate <=> Dihydrofolate. Dihydrofolate + NADP+ <=> Folate + NADPH + H+ (R02236, EC 1.5.1.3). Catalysed by dihydrofolate reductase: Ccel_1310.

## Modules complete in this genome
  Tetrahydrofolate biosynthesis, GTP => THF (M00126)
  C1-unit interconversion, prokaryotes (M00140)
